Pathway: Tyrosine metabolism - Sphingobium amiense
KEGG pathway sami00350
Organism: Sphingobium amiense (Prokaryotes > Bacteria > Alphaproteobacteria > Sphingobium)
Projected from a reference pathway through KEGG orthologs, so not all of it need apply to this organism.
Class: Metabolism > Amino acid metabolism

Tyrosine degradation, tyrosine => homogentisate (module M00044, partly present)
(1) L-Tyrosine <=> 3-(4-Hydroxyphenyl)pyruvate. L-Tyrosine + 2-Oxoglutarate <=> 3-(4-Hydroxyphenyl)pyruvate + L-Glutamate (R00734, EC 2.6.1.1, 2.6.1.9). Catalysed by aspartate aminotransferase: SAMIE_1036010; histidinol-phosphate aminotransferase: SAMIE_1021910, SAMIE_1021920, SAMIE_1033040.
(2) 3-(4-Hydroxyphenyl)pyruvate => Homogentisate. 3-(4-Hydroxyphenyl)pyruvate + Oxygen <=> Homogentisate + CO2 (R02521, EC 1.13.11.27). Catalysed by 4-hydroxyphenylpyruvate dioxygenase: SAMIE_1029920.
(3) Homogentisate => 4-Maleylacetoacetate. Homogentisate + Oxygen <=> 4-Maleylacetoacetate (R02519, EC 1.13.11.5). Catalysed by homogentisate 1,2-dioxygenase: SAMIE_1030030.
(4) 4-Maleylacetoacetate <=> 4-Fumarylacetoacetate (R03181, EC 5.2.1.2). Catalysed by maleylacetoacetate isomerase: SAMIE_1029810.
(5) 4-Fumarylacetoacetate => Acetoacetate + Fumarate. Acetoacetate + Fumarate <=> 4-Fumarylacetoacetate + H2O (R01364, EC 3.7.1.2). Catalysed by fumarylacetoacetase: SAMIE_1030040; fumarylacetoacetate (FAA) hydrolase: SAMIE_1025900, SAMIE_1030250, SAMIE_1034560.

Further reactions
- 2-Hydroxy-5-carboxymethylmuconate semialdehyde <=> 5-Carboxymethyl-2-hydroxymuconate. 2-Hydroxy-5-carboxymethylmuconate semialdehyde + NAD+ + H2O <=> 5-Carboxymethyl-2-hydroxymuconate + NADH + H+ (R04418, EC 1.1.1.312). Catalysed by 2-hydroxy-4-carboxymuconate semialdehyde hemiacetal dehydrogenase: SAMIE_1030380.
- 3,4-Dihydroxyphenylacetaldehyde => 3,4-Dihydroxyphenylacetate. 3,4-Dihydroxyphenylacetaldehyde + NAD+ + H2O <=> 3,4-Dihydroxyphenylacetate + NADH + H+ (R03300, EC 1.2.1.39). Catalysed by phenylacetaldehyde dehydrogenase: SAMIE_1033530.
- 4-Hydroxyphenylacetaldehyde <=> 4-Hydroxyphenylacetate. 4-Hydroxyphenylacetaldehyde + NAD+ + H2O <=> 4-Hydroxyphenylacetate + NADH + H+ (R02695, EC 1.2.1.39). Catalysed by phenylacetaldehyde dehydrogenase: SAMIE_1033530.
- 2-Hydroxy-5-carboxymethylmuconate semialdehyde <=> 5-Carboxymethyl-2-hydroxymuconate. 2-Hydroxy-5-carboxymethylmuconate semialdehyde + NADP+ + H2O <=> 5-Carboxymethyl-2-hydroxymuconate + NADPH + H+ (R04419, EC 1.1.1.312). Catalysed by 2-hydroxy-4-carboxymuconate semialdehyde hemiacetal dehydrogenase: SAMIE_1030380.
- 2-Hydroxyhepta-2,4-dienedioate => 2,4-Dihydroxyhept-2-enedioate. 2-Hydroxyhepta-2,4-dienedioate + H2O <=> 2,4-Dihydroxyhept-2-enedioate (R06897, EC 4.2.1.-). Catalysed by 2-oxo-hept-3-ene-1,7-dioate hydratase: SAMIE_1033640.
- 2,4-Dihydroxyhept-2-enedioate => Succinate semialdehyde. Succinate semialdehyde + Pyruvate <=> 2,4-Dihydroxyhept-2-enedioate (R01647, EC 4.1.2.52). Catalysed by 4-hydroxy-2-oxoheptanedioate aldolase: SAMIE_1033630.
- Succinate semialdehyde => Succinate. Succinate semialdehyde + NAD+ + H2O <=> Succinate + NADH + H+ (R00713, EC 1.2.1.16). Catalysed by succinate-semialdehyde dehydrogenase / glutarate-semialdehyde dehydrogenase: SAMIE_1004700.
- Succinate semialdehyde => Succinate. Succinate semialdehyde + NADP+ + H2O <=> Succinate + NADPH + H+ (R00714, EC 1.2.1.16, 1.2.1.79). Catalysed by succinate-semialdehyde dehydrogenase / glutarate-semialdehyde dehydrogenase: SAMIE_1004700.
- 2-Oxohept-3-enedioate => 2,4-Dihydroxyhept-2-enedioate. 2-Oxohept-3-enedioate + H2O <=> 2,4-Dihydroxyhept-2-enedioate (R04132, EC 4.2.1.-). Catalysed by 2-oxo-hept-3-ene-1,7-dioate hydratase: SAMIE_1033640.
- 3,4-Dihydroxyphenylethyleneglycol <=> 3,4-Dihydroxymandelaldehyde. 3,4-Dihydroxyphenylethyleneglycol + NAD+ <=> 3,4-Dihydroxymandelaldehyde + NADH + H+ (R04880, EC 1.1.1.1). Catalysed by S-(hydroxymethyl)glutathione dehydrogenase / alcohol dehydrogenase: SAMIE_1000380, SAMIE_2000240; alcohol dehydrogenase, propanol-preferring: SAMIE_1011120, SAMIE_3001470.
